A KEGG organism pathway
Organism: Triplophysa rosa (Eukaryotes > Animals > Fishes > Cypriniformes)
The steps and any description are KEGG's general ones. This genome's genes are matched to them by orthology.

## Reaction sequence 1
1. Propanoyl-CoA => (S)-Methylmalonyl-CoA. ATP + Propanoyl-CoA + HCO3- <=> ADP + Orthophosphate + (S)-Methylmalonyl-CoA (R01859, EC 6.4.1.3). Catalysed by propionyl-CoA carboxylase alpha subunit: pcca (130552576); propionyl-CoA carboxylase beta subunit: pccb (130554030).
2. (S)-Methylmalonyl-CoA <=> (R)-Methylmalonyl-CoA. (R)-Methylmalonyl-CoA <=> (S)-Methylmalonyl-CoA (R02765, EC 5.1.99.1). Catalysed by methylmalonyl-CoA/ethylmalonyl-CoA epimerase: mcee (130552668).
3. (R)-Methylmalonyl-CoA <=> Succinyl-CoA (R00833, EC 5.4.99.2). Catalysed by methylmalonyl-CoA mutase: mmut (130565490).

## Reaction sequence 2
1. L-Leucine <=> 4-Methyl-2-oxopentanoate. L-Leucine + 2-Oxoglutarate <=> 4-Methyl-2-oxopentanoate + L-Glutamate (R01090, EC 2.6.1.42). Catalysed by branched-chain amino acid aminotransferase: bcat1 (130548121), bcat2 (130561637).
2. 4-Methyl-2-oxopentanoate + Enzyme N6-(lipoyl)lysine => [Dihydrolipoyllysine-residue (2-methylpropanoyl)transferase] S-(3-methylbutanoyl)dihydrolipoyllysine. 4-Methyl-2-oxopentanoate + Thiamin diphosphate <=> 3-Methyl-1-hydroxybutyl-ThPP + CO2 (R07601, EC 1.2.4.4). Catalysed by 2-oxoisovalerate dehydrogenase E1 component subunit alpha: bckdha (130562768). Then: 3-Methyl-1-hydroxybutyl-ThPP + Enzyme N6-(lipoyl)lysine <=> [Dihydrolipoyllysine-residue (2-methylpropanoyl)transferase] S-(3-methylbutanoyl)dihydrolipoyllysine + Thiamin diphosphate (R07602, EC 1.2.4.4). Catalysed by 2-oxoisovalerate dehydrogenase E1 component subunit alpha: bckdha.
3. [Dihydrolipoyllysine-residue (2-methylpropanoyl)transferase] S-(3-methylbutanoyl)dihydrolipoyllysine => 3-Methylbutanoyl-CoA + Enzyme N6-(dihydrolipoyl)lysine. 3-Methylbutanoyl-CoA + Enzyme N6-(dihydrolipoyl)lysine <=> CoA + [Dihydrolipoyllysine-residue (2-methylpropanoyl)transferase] S-(3-methylbutanoyl)dihydrolipoyllysine (R04097, EC 2.3.1.168). Catalysed by 2-oxoisovalerate dehydrogenase E2 component (dihydrolipoyl transacylase): dbt (130548786), 130554602.
4. Enzyme N6-(dihydrolipoyl)lysine => Enzyme N6-(lipoyl)lysine. Enzyme N6-(dihydrolipoyl)lysine + NAD+ <=> Enzyme N6-(lipoyl)lysine + NADH + H+ (R07618, EC 1.8.1.4). Catalysed by dihydrolipoyl dehydrogenase: dldh (130551749).
5. From the product of step 3: 3-Methylbutanoyl-CoA => 3-Methylcrotonyl-CoA. 3-Methylbutanoyl-CoA + FAD <=> 3-Methylcrotonyl-CoA + FADH2 (R04095, EC 1.3.8.4, 1.3.8.7). Catalysed by acyl-CoA dehydrogenase: acadm (130554431); isovaleryl-CoA dehydrogenase: ivd (130560678).
6. 3-Methylcrotonyl-CoA => 3-Methylglutaconyl-CoA. ATP + 3-Methylcrotonyl-CoA + HCO3- <=> ADP + Orthophosphate + 3-Methylglutaconyl-CoA (R04138, EC 6.4.1.4). Catalysed by 3-methylcrotonyl-CoA carboxylase alpha subunit: mccc1 (130549093), 130558760; 3-methylcrotonyl-CoA carboxylase beta subunit: si:ch211-198n5.11 (130567811), mccc2 (130570449).
7. 3-Methylglutaconyl-CoA <=> (S)-3-Hydroxy-3-methylglutaryl-CoA. (S)-3-Hydroxy-3-methylglutaryl-CoA <=> 3-Methylglutaconyl-CoA + H2O (R02085, EC 4.2.1.18). Catalysed by methylglutaconyl-CoA hydratase: auh (130546562).
8. (S)-3-Hydroxy-3-methylglutaryl-CoA => Acetoacetate. (S)-3-Hydroxy-3-methylglutaryl-CoA <=> Acetyl-CoA + Acetoacetate (R01360, EC 4.1.3.4). Catalysed by hydroxymethylglutaryl-CoA lyase: hmgcll1 (130559006), hmgcl (130560742).

## Further reactions
- 3-Methyl-2-oxobutanoic acid + Thiamin diphosphate => 2-Methyl-1-hydroxypropyl-ThPP. 3-Methyl-2-oxobutanoic acid + Thiamin diphosphate <=> 2-Methyl-1-hydroxypropyl-ThPP + CO2 (R07599, EC 1.2.4.4). Catalysed by 2-oxoisovalerate dehydrogenase E1 component subunit alpha: bckdha.
- 2-Methyl-1-hydroxypropyl-ThPP + Enzyme N6-(lipoyl)lysine <=> [Dihydrolipoyllysine-residue (2-methylpropanoyl)transferase] S-(2-methylpropanoyl)dihydrolipoyllysine + Thiamin diphosphate (R07600, EC 1.2.4.4). Catalysed by 2-oxoisovalerate dehydrogenase E1 component subunit alpha: bckdha.
- (S)-3-Methyl-2-oxopentanoic acid + Thiamin diphosphate => 2-Methyl-1-hydroxybutyl-ThPP. (S)-3-Methyl-2-oxopentanoic acid + Thiamin diphosphate <=> 2-Methyl-1-hydroxybutyl-ThPP + CO2 (R07603, EC 1.2.4.4). Catalysed by 2-oxoisovalerate dehydrogenase E1 component subunit alpha: bckdha.
- Enzyme N6-(lipoyl)lysine + 2-Methyl-1-hydroxybutyl-ThPP => [Dihydrolipoyllysine-residue (2-methylpropanoyl)transferase] S-(2-methylbutanoyl)dihydrolipoyllysine + Thiamin diphosphate. 2-Methyl-1-hydroxybutyl-ThPP + Enzyme N6-(lipoyl)lysine <=> [Dihydrolipoyllysine-residue (2-methylpropanoyl)transferase] S-(2-methylbutanoyl)dihydrolipoyllysine + Thiamin diphosphate (R07604, EC 1.2.4.4). Catalysed by 2-oxoisovalerate dehydrogenase E1 component subunit alpha: bckdha.
- [Dihydrolipoyllysine-residue (2-methylpropanoyl)transferase] S-(2-methylbutanoyl)dihydrolipoyllysine => (S)-2-Methylbutanoyl-CoA + Enzyme N6-(dihydrolipoyl)lysine. (S)-2-Methylbutanoyl-CoA + Enzyme N6-(dihydrolipoyl)lysine <=> CoA + [Dihydrolipoyllysine-residue (2-methylpropanoyl)transferase] S-(2-methylbutanoyl)dihydrolipoyllysine (R03174, EC 2.3.1.168). Catalysed by 2-oxoisovalerate dehydrogenase E2 component (dihydrolipoyl transacylase): dbt, 130554602.
- (S)-2-Methylbutanoyl-CoA => 2-Methylbut-2-enoyl-CoA. (S)-2-Methylbutanoyl-CoA + Acceptor <=> 2-Methylbut-2-enoyl-CoA + Reduced acceptor (R03172, EC 1.3.8.1, 1.3.8.5, 1.3.8.7). Catalysed by butyryl-CoA dehydrogenase: acads (130546270); acyl-CoA dehydrogenase: acadm; short-chain 2-methylacyl-CoA dehydrogenase: acadsb (130569405).
- 2-Methylbut-2-enoyl-CoA => (2S,3S)-3-Hydroxy-2-methylbutanoyl-CoA. (2S,3S)-3-Hydroxy-2-methylbutanoyl-CoA <=> 2-Methylbut-2-enoyl-CoA + H2O (R04204, EC 4.2.1.17). Catalysed by enoyl-CoA hydratase: echs1 (130559179); enoyl-CoA hydratase / 3-hydroxyacyl-CoA dehydrogenase / 3,2-trans-enoyl-CoA isomerase: ehhadh (130556176); enoyl-CoA hydratase / long-chain 3-hydroxyacyl-CoA dehydrogenase: hadhab (130560178), hadhaa (130566310).
- (2S,3S)-3-Hydroxy-2-methylbutanoyl-CoA <=> 2-Methylacetoacetyl-CoA. (2S,3S)-3-Hydroxy-2-methylbutanoyl-CoA + NAD+ <=> 2-Methylacetoacetyl-CoA + NADH + H+ (R04203, EC 1.1.1.178, 1.1.1.35). Catalysed by 3-hydroxyacyl-CoA dehydrogenase: hadh (130552709); enoyl-CoA hydratase / 3-hydroxyacyl-CoA dehydrogenase / 3,2-trans-enoyl-CoA isomerase: ehhadh; 3-hydroxyacyl-CoA dehydrogenase / 3-hydroxy-2-methylbutyryl-CoA dehydrogenase: hsd17b10 (130544981).
- 2-Methylacetoacetyl-CoA => Propanoyl-CoA + Acetyl-CoA. Propanoyl-CoA + Acetyl-CoA <=> CoA + 2-Methylacetoacetyl-CoA (R00927, EC 2.3.1.16). Catalysed by acetyl-CoA acyltransferase 2: acaa2 (130568146); acetyl-CoA acyltransferase: hadhb (130565765); acetyl-CoA acyltransferase 1: acaa1 (130547381).
- Acetyl-CoA <=> Acetoacetyl-CoA. 2 Acetyl-CoA <=> CoA + Acetoacetyl-CoA (R00238, EC 2.3.1.16, 2.3.1.9). Catalysed by acetyl-CoA C-acetyltransferase: acat1 (130546531), acat2 (130566407); acetyl-CoA acyltransferase 2: acaa2; acetyl-CoA acyltransferase: hadhb; acetyl-CoA acyltransferase 1: acaa1.
- Acetyl-CoA + Acetoacetyl-CoA => (S)-3-Hydroxy-3-methylglutaryl-CoA. (S)-3-Hydroxy-3-methylglutaryl-CoA + CoA <=> Acetyl-CoA + H2O + Acetoacetyl-CoA (R01978, EC 2.3.3.10). Catalysed by hydroxymethylglutaryl-CoA synthase: hmgcs1 (130545914).
- [Dihydrolipoyllysine-residue (2-methylpropanoyl)transferase] S-(2-methylpropanoyl)dihydrolipoyllysine => 2-Methylpropanoyl-CoA + Enzyme N6-(dihydrolipoyl)lysine. 2-Methylpropanoyl-CoA + Enzyme N6-(dihydrolipoyl)lysine <=> CoA + [Dihydrolipoyllysine-residue (2-methylpropanoyl)transferase] S-(2-methylpropanoyl)dihydrolipoyllysine (R02662, EC 2.3.1.168). Catalysed by 2-oxoisovalerate dehydrogenase E2 component (dihydrolipoyl transacylase): dbt, 130554602.
- 2-Methylpropanoyl-CoA => 2-Methylprop-2-enoyl-CoA. 2-Methylpropanoyl-CoA + Acceptor <=> 2-Methylprop-2-enoyl-CoA + Reduced acceptor (R02661, EC 1.3.8.1, 1.3.8.5, 1.3.8.7, 1.3.99.-). Catalysed by butyryl-CoA dehydrogenase: acads; acyl-CoA dehydrogenase: acadm; short-chain 2-methylacyl-CoA dehydrogenase: acadsb; isobutyryl-CoA dehydrogenase: acad8 (130564756).
- 2-Methylprop-2-enoyl-CoA => (S)-3-Hydroxyisobutyryl-CoA. 2-Methylprop-2-enoyl-CoA + H2O <=> (S)-3-Hydroxyisobutyryl-CoA (R04224, EC 4.2.1.17). Catalysed by enoyl-CoA hydratase: echs1; enoyl-CoA hydratase / 3-hydroxyacyl-CoA dehydrogenase / 3,2-trans-enoyl-CoA isomerase: ehhadh; enoyl-CoA hydratase / long-chain 3-hydroxyacyl-CoA dehydrogenase: hadhab, hadhaa.
- (S)-3-Hydroxyisobutyryl-CoA => (S)-3-Hydroxyisobutyrate. (S)-3-Hydroxyisobutyryl-CoA + H2O <=> CoA + (S)-3-Hydroxyisobutyrate (R05064, EC 3.1.2.4). Catalysed by 3-hydroxyisobutyryl-CoA hydrolase: hibch (130555595).
- (S)-3-Hydroxyisobutyrate <=> (S)-Methylmalonate semialdehyde. (S)-3-Hydroxyisobutyrate + NAD+ <=> (S)-Methylmalonate semialdehyde + NADH + H+ (R05066, EC 1.1.1.31). Catalysed by 3-hydroxyisobutyrate dehydrogenase: hibadhb (130558412), hibadha (130567291).
- (S)-Methylmalonate semialdehyde => Methylmalonate. (S)-Methylmalonate semialdehyde + NAD+ + H2O <=> Methylmalonate + NADH + H+ (R03869, EC 1.2.1.3). Catalysed by aldehyde dehydrogenase (NAD+): 130553804, aldh16a1 (130561684), 130562496, aldh3a2a (130564399), aldh3a1 (130564790), 130568833, aldh3a2b (130570191), 130570254; aldehyde dehydrogenase family 9 member A1: aldh9a1b (130554689), 130568025; aldehyde dehydrogenase family 7 member A1: aldh7a1 (130545763).
- Methylmalonate => (R)-Methylmalonyl-CoA. Methylmalonate + CoA + ATP <=> (R)-Methylmalonyl-CoA + AMP + Diphosphate (R03383, EC 6.2.1.-). Catalysed by malonyl-CoA/methylmalonyl-CoA synthetase: acsf3 (130558876).
- (S)-Methylmalonate semialdehyde => Methylmalonate. Methylmalonate + Hydrogen peroxide <=> (S)-Methylmalonate semialdehyde + Oxygen + H2O (R03871, EC 1.2.3.1). Catalysed by aldehyde oxidase: aox6 (130548333), aox5 (130548334).
- 3-Methylcrotonyl-CoA <=> 3-Hydroxyisovaleryl-CoA. 3-Hydroxyisovaleryl-CoA <=> 3-Methylcrotonyl-CoA + H2O (R04137, EC 4.2.1.17). Catalysed by enoyl-CoA hydratase: echs1; enoyl-CoA hydratase / 3-hydroxyacyl-CoA dehydrogenase / 3,2-trans-enoyl-CoA isomerase: ehhadh; enoyl-CoA hydratase / long-chain 3-hydroxyacyl-CoA dehydrogenase: hadhab, hadhaa.
- Acetoacetate <=> Acetoacetyl-CoA. Succinyl-CoA + Acetoacetate <=> Succinate + Acetoacetyl-CoA (R00410, EC 2.8.3.5). Catalysed by 3-oxoacid CoA-transferase: oxct1a (130567887), oxct1b (130570443).
- Acetoacetate => Acetoacetyl-CoA. ATP + Acetoacetate + CoA <=> AMP + Diphosphate + Acetoacetyl-CoA (R01357, EC 6.2.1.16). Catalysed by acetoacetyl-CoA synthetase: aacs (130569139).
- L-Valine <=> 3-Methyl-2-oxobutanoic acid. L-Valine + 2-Oxoglutarate <=> 3-Methyl-2-oxobutanoic acid + L-Glutamate (R01214, EC 2.6.1.42). Catalysed by branched-chain amino acid aminotransferase: bcat1, bcat2.
- (R)-3-Amino-2-methylpropanoate <=> 2-Methyl-3-oxopropanoate. (R)-3-Amino-2-methylpropanoate + Pyruvate <=> 2-Methyl-3-oxopropanoate + L-Alanine (R02050, EC 2.6.1.40). Catalysed by alanine-glyoxylate transaminase / (R)-3-amino-2-methylpropionate-pyruvate transaminase: agxt2 (130570453).
- 2-Methyl-3-oxopropanoate => Propanoyl-CoA. 2-Methyl-3-oxopropanoate + CoA + NAD+ <=> Propanoyl-CoA + CO2 + NADH + H+ (R00922, EC 1.2.1.27). Catalysed by malonate-semialdehyde dehydrogenase (acetylating) / methylmalonate-semialdehyde dehydrogenase: aldh6a1 (130560618).
- L-Isoleucine => (S)-3-Methyl-2-oxopentanoic acid. L-Isoleucine + H2O + Oxygen <=> (S)-3-Methyl-2-oxopentanoic acid + Ammonia + Hydrogen peroxide (R02197, EC 1.4.3.2). Catalysed by L-amino-acid oxidase: il4i1 (130564943).
- L-Isoleucine <=> (S)-3-Methyl-2-oxopentanoic acid. L-Isoleucine + 2-Oxoglutarate <=> (S)-3-Methyl-2-oxopentanoic acid + L-Glutamate (R02199, EC 2.6.1.42). Catalysed by branched-chain amino acid aminotransferase: bcat1, bcat2.
- L-3-Aminoisobutanoate <=> (S)-Methylmalonate semialdehyde. L-3-Aminoisobutanoate + 2-Oxoglutarate <=> (S)-Methylmalonate semialdehyde + L-Glutamate (R04188, EC 2.6.1.22). Catalysed by 4-aminobutyrate aminotransferase / (S)-3-amino-2-methylpropionate transaminase: abat (130561361).

Name of this pathway: Valine, leucine and isoleucine degradation - Triplophysa rosa
KEGG pathway tros00280
Class: Metabolism > Amino acid metabolism

## Modules complete in this genome
- Propanoyl-CoA metabolism, propanoyl-CoA => succinyl-CoA (M00741)
